# Vancomycin resistance - Kosmotoga pacifica
KEGG pathway kpf01502
Organism: Kosmotoga pacifica (Prokaryotes > Bacteria > Thermotogota > Kosmotoga)
Genes are placed on KEGG's reference pathway by orthology. The organism may not use every step.
Class: Human Diseases > Drug resistance: antimicrobial

Genes:
IX53_02855: D-alanyl-alanine synthetase [K01921; EC 6.3.2.4]
IX53_06545: D-alanine--D-alanine ligase [K01921; EC 6.3.2.4]
IX53_02840: alanine racemase [K01775; EC 5.1.1.1]
IX53_03815: hypothetical protein [K01929; EC 6.3.2.10]
IX53_03820: phospho-N-acetylmuramoyl-pentapeptide-transferase [K01000; EC 2.7.8.13]
IX53_03835: UDP-N-acetylglucosamine-N-acetylmuramyl-(pentapeptide) pyrophosphoryl-UDP acetylglucosamine transferase [K02563; EC 2.4.1.227]
